# Protein biosynthesis > ribosome biogenesis > small ribosomal subunit (SSU) > SSU processome > pre-40S ribosomal subunit nuclear assembly > assembly factor (RRP5)

Organism: Lonicera japonica
Source: MapMan bin assignment (PLAZA 5.0)

Genes assigned to this bin (1):
- Lj2C361G9

Identifier: 17.1.3.2.1.9
Parent bin: Protein biosynthesis > ribosome biogenesis > small ribosomal subunit (SSU) > SSU processome > pre-40S ribosomal subunit nuclear assembly
